A KEGG organism pathway
Organism: Clavibacter michiganensis subsp. michiganensis (Prokaryotes > Bacteria > Actinomycetota > Clavibacter)
Projected from a reference pathway through KEGG orthologs, so not all of it need apply to this organism.

## Reaction sequence 1
Step 1: 5-Phospho-alpha-D-ribose 1-diphosphate <=> 1-(5-Phospho-D-ribosyl)-ATP. 1-(5-Phospho-D-ribosyl)-ATP + Diphosphate <=> ATP + 5-Phospho-alpha-D-ribose 1-diphosphate (R01071, EC 2.4.2.17). Catalysed by ATP phosphoribosyltransferase: hisG (CMM_1770).
Step 2: 1-(5-Phospho-D-ribosyl)-ATP => Phosphoribosyl-AMP. 1-(5-Phospho-D-ribosyl)-ATP + H2O <=> Phosphoribosyl-AMP + Diphosphate (R04035, EC 3.6.1.31). Catalysed by phosphoribosyl-ATP pyrophosphohydrolase: hisE (CMM_1771).
Step 3: Phosphoribosyl-AMP => 5-(5-Phospho-D-ribosylaminoformimino)-1-(5-phosphoribosyl)-imidazole-4-carboxamide. Phosphoribosyl-AMP + H2O <=> 5-(5-Phospho-D-ribosylaminoformimino)-1-(5-phosphoribosyl)-imidazole-4-carboxamide (R04037, EC 3.5.4.19). Catalysed by phosphoribosyl-AMP cyclohydrolase: hisI (CMM_1768).
Step 4: 5-(5-Phospho-D-ribosylaminoformimino)-1-(5-phosphoribosyl)-imidazole-4-carboxamide <=> N-(5'-Phospho-D-1'-ribulosylformimino)-5-amino-1-(5''-phospho-D-ribosyl)-4-imidazolecarboxamide (R04640, EC 5.3.1.16). Catalysed by phosphoribosyl isomerase A: hisA (CMM_2014).
Step 5: N-(5'-Phospho-D-1'-ribulosylformimino)-5-amino-1-(5''-phospho-D-ribosyl)-4-imidazolecarboxamide => D-erythro-1-(Imidazol-4-yl)glycerol 3-phosphate. N-(5'-Phospho-D-1'-ribulosylformimino)-5-amino-1-(5''-phospho-D-ribosyl)-4-imidazolecarboxamide + L-Glutamine <=> D-erythro-1-(Imidazol-4-yl)glycerol 3-phosphate + 1-(5'-Phosphoribosyl)-5-amino-4-imidazolecarboxamide + L-Glutamate (R04558, EC 4.3.2.10). Catalysed by imidazole glycerol-phosphate synthase subunit HisF: hisF (CMM_1769); imidazole glycerol-phosphate synthase subunit HisH: hisH (CMM_2015).
Step 6: D-erythro-1-(Imidazol-4-yl)glycerol 3-phosphate => 3-(Imidazol-4-yl)-2-oxopropyl phosphate. D-erythro-1-(Imidazol-4-yl)glycerol 3-phosphate <=> 3-(Imidazol-4-yl)-2-oxopropyl phosphate + H2O (R03457, EC 4.2.1.19). Catalysed by imidazoleglycerol-phosphate dehydratase: hisB (CMM_2016).
Step 7: 3-(Imidazol-4-yl)-2-oxopropyl phosphate <=> L-Histidinol phosphate. L-Histidinol phosphate + 2-Oxoglutarate <=> 3-(Imidazol-4-yl)-2-oxopropyl phosphate + L-Glutamate (R03243, EC 2.6.1.9). Catalysed by histidinol-phosphate aminotransferase: hisC1 (CMM_1509), hisC2 (CMM_2945).
Step 8: L-Histidinol phosphate => L-Histidinol. L-Histidinol phosphate + H2O <=> L-Histidinol + Orthophosphate (R03013, EC 3.1.3.15). Catalysed by histidinol-phosphatase: CMM_1316.
Step 9: L-Histidinol => L-Histidinal. L-Histidinol + NAD+ <=> L-Histidinal + NADH + H+ (R03012, EC 1.1.1.23). Catalysed by histidinol dehydrogenase: hisD (CMM_1848).
Step 10: L-Histidinal => L-Histidine. L-Histidinal + H2O + NAD+ <=> L-Histidine + NADH + H+ (R01163, EC 1.1.1.23). Catalysed by histidinol dehydrogenase: hisD.

## Further reactions
- Imidazole-4-acetaldehyde => Imidazole-4-acetate. Imidazole-4-acetaldehyde + NAD+ + H2O <=> Imidazole-4-acetate + NADH + H+ (R04065, EC 1.2.1.3). Catalysed by aldehyde dehydrogenase (NAD+): CMM_0269.

The pathway described above: Histidine metabolism - Clavibacter michiganensis subsp. michiganensis
KEGG pathway cmi00340
Class: Metabolism > Amino acid metabolism

## Modules complete in this genome
- Histidine biosynthesis, PRPP => histidine (M00026)
